A KEGG organism pathway
Organism: Zygosaccharomyces rouxii (Eukaryotes > Fungi > Ascomycetes > Saccharomycetes)
Genes are placed on KEGG's reference pathway by orthology. The organism may not use every step.

[Interactions and regulation (reference wiring, genes placed by orthology)]
- ZYRO0B01166g [PAK1] activates ZYRO0A09306g [CDC42].
- ZYRO0D14586g [WASL] indirectly activates ZYRO0C08426g [ARPC5] group (ZYRO0C08426g [ARPC5], ZYRO0E00660g [ARPC4], ZYRO0B07502g [ARPC3], ZYRO0C14762g [ARPC1A_B], ZYRO0G01936g [ACTR3], ZYRO0B04928g [ACTR2], ZYRO0D07942g [ARPC2]).

[Genes]
- ZYRO0A00880g: alpha-tubulin TUB3 [K07374]
- ZYRO0F02860g: beta-tubulin [K07375]
- ZYRO0D12672g: dynein light chain [K10418]
- ZYRO0D01452g: Rho family GTPase RHO1 [K04513]
- ZYRO0D01474g: uncharacterized protein [K04513]
- ZYRO0B01166g: mitogen-activated protein kinase kinase kinase kinase STE20 [K04409; EC 2.7.11.1]
- ZYRO0A09306g: Rho family GTPase CDC42 [K04393]
- ZYRO0D14586g: actin-binding protein LAS17 [K23612]
- ZYRO0C11066g: myosin 1 [K10352]
- ZYRO0E02090g: Arf family GTPase ARF3 [K07941]
- ZYRO0B04928g: actin-related protein 2 [K17260]
- ZYRO0G01936g: actin-related protein 3 [K18584]
- ZYRO0C14762g: uncharacterized protein [K05757]
- ZYRO0D07942g: uncharacterized protein [K05758]
- ZYRO0B07502g: uncharacterized protein [K05756]
- ZYRO0E00660g: uncharacterized protein [K05755]
- ZYRO0C08426g: uncharacterized protein [K05754]
- ZYRO0F13310g: protein kinase

The pathway described above: IgSF CAM signaling - Zygosaccharomyces rouxii
KEGG pathway zro04517
